Organism: Salmonella enterica subsp. enterica serovar Typhimurium str. 14028S. Proteins placed by automatic annotation (unreviewed entries).

Other members. Genes: ais (STM14_2833, A0A0F6B432)

Pathway: lipopolysaccharide metabolism (bacterial outer membrane biogenesis) in Salmonella enterica subsp. enterica serovar Typhimurium str. 14028S.
